Naphthalene degradation - Leuconostoc citreum
KEGG pathway lci00626
Organism: Leuconostoc citreum (Prokaryotes > Bacteria > Bacilli > Leuconostoc)
Genes are placed on KEGG's reference pathway by orthology. The organism may not use every step.
Class: Metabolism > Xenobiotics biodegradation and metabolism

Reactions:
  1-Hydroxymethylnaphthalene => 1-Naphthaldehyde. 1-Hydroxymethylnaphthalene + NAD+ <=> 1-Naphthaldehyde + NADH + H+ (R06917, EC 1.1.1.1). Catalysed by acetaldehyde dehydrogenase / alcohol dehydrogenase: adhE (LCK_00119); alcohol dehydrogenase, propanol-preferring: adhA (LCK_00162).
  (2-Naphthyl)methanol => 2-Naphthaldehyde. (2-Naphthyl)methanol + NAD+ <=> 2-Naphthaldehyde + NADH + H+ (R06927, EC 1.1.1.1). Catalysed by acetaldehyde dehydrogenase / alcohol dehydrogenase: adhE; alcohol dehydrogenase, propanol-preferring: adhA.
